Organism: Muribaculum intestinale. Proteins placed by automatic annotation (unreviewed entries).

Sub-pathway: 7,8-dihydroneopterin triphosphate from GTP
Step 1 of 1: GTP cyclohydrolase I (EC 3.5.4.16). Genes: folE (A4V02_05150, A0A1B1S8P2)
  GTP + H2O = 7,8-dihydroneopterin 3'-triphosphate + formate + H(+) [RHEA:17473]

Pathway: 7,8-dihydroneopterin triphosphate biosynthesis (cofactor biosynthesis) in Muribaculum intestinale.
